L-serine biosynthesis in Sphaerisporangium rubeum

Class: Amino-acid biosynthesis. Proteins placed by automatic annotation (unreviewed entries).

Sub-pathway: L-serine from 3-phospho-D-glycerate
Step 1 of 3: phosphoglycerate dehydrogenase (EC 1.1.1.95); 2-oxoglutarate reductase (EC 1.1.1.399). Genes: BJ992_005387 (A0A7X0MAF8)
  (2R)-3-phosphoglycerate + NAD(+) = 3-phosphooxypyruvate + NADH + H(+) [RHEA:12641]
  (R)-2-hydroxyglutarate + NAD(+) = 2-oxoglutarate + NADH + H(+) [RHEA:49612]
Step 2 of 3: phosphoserine transaminase (EC 2.6.1.52). Genes: serC (BJ992_001191, A0A7X0IAZ7)
  O-phospho-L-serine + 2-oxoglutarate = 3-phosphooxypyruvate + L-glutamate [RHEA:14329]
  4-(phosphooxy)-L-threonine + 2-oxoglutarate = (R)-3-hydroxy-2-oxo-4-phosphooxybutanoate + L-glutamate [RHEA:16573]
Step 3 of 3: phosphoserine phosphatase (EC 3.1.3.3). Genes: BJ992_000737 (A0A7X0M5Y4)
  O-phospho-D-serine + H2O = D-serine + phosphate [RHEA:24873]
  O-phospho-L-serine + H2O = L-serine + phosphate [RHEA:21208]
